Organism: Oceanidesulfovibrio indonesiensis. Proteins placed by automatic annotation (unreviewed entries).

Sub-pathway: prephenate from chorismate
Step 1 of 1: chorismate mutase (EC 5.4.99.5); prephenate dehydratase (EC 4.2.1.51). Genes: DPQ33_08410 (A0A7M3MFE7)
  chorismate = prephenate [RHEA:13897]
  prephenate + H(+) = 3-phenylpyruvate + CO2 + H2O [RHEA:21648]

Pathway: prephenate biosynthesis (metabolic intermediate biosynthesis) in Oceanidesulfovibrio indonesiensis.
